FMN biosynthesis in Talaromyces atroroseus

Class: Cofactor biosynthesis. Proteins placed by automatic annotation (unreviewed entries).

Sub-pathway: FMN from riboflavin (ATP route)
Step 1 of 1: riboflavin kinase (EC 2.7.1.26). Genes: UA08_09071 (A0A1Q5Q792)
  riboflavin + ATP = FMN + ADP + H(+) [RHEA:14357]
